Coenzyme A biosynthesis in Marinobacter gudaonensis

Class: Cofactor biosynthesis. Proteins placed by automatic annotation (unreviewed entries).

Sub-pathway: CoA from (R)-pantothenate
Step 1 of 5: pantothenate kinase (EC 2.7.1.33). Genes: coaX (SAMN04488073_3500, A0A1I6I5V1)
  (R)-pantothenate + ATP = (R)-4'-phosphopantothenate + ADP + H(+) [RHEA:16373]
Step 3 of 5: phosphopantothenoylcysteine decarboxylase (EC 4.1.1.36); phosphopantothenate--cysteine ligase (CTP) (EC 6.3.2.5). Genes: coaBC (SAMN04488073_1743, A0A1I6GY43)
  N-[(R)-4-phosphopantothenoyl]-L-cysteine + H(+) = (R)-4'-phosphopantetheine + CO2 [RHEA:16793]
  (R)-4'-phosphopantothenate + L-cysteine + CTP = N-[(R)-4-phosphopantothenoyl]-L-cysteine + CMP + diphosphate + H(+) [RHEA:19397]
Step 4 of 5: pantetheine-phosphate adenylyltransferase (EC 2.7.7.3). Genes: coaD (SAMN04488073_1756, A0A1I6GYF7)
  (R)-4'-phosphopantetheine + ATP + H(+) = 3'-dephospho-CoA + diphosphate [RHEA:19801]
Step 5 of 5: dephospho-CoA kinase (EC 2.7.1.24). Genes: coaE (SAMN04488073_0962, A0A1I6GJG2)
  3'-dephospho-CoA + ATP = ADP + CoA + H(+) [RHEA:18245]
